Cyanoamino acid metabolism - Hyperthermus butylicus
KEGG pathway hbu00460
Organism: Hyperthermus butylicus (Prokaryotes > Archaea > Thermoproteota > Hyperthermus)
Projected from a reference pathway through KEGG orthologs, so not all of it need apply to this organism.
Class: Metabolism > Metabolism of other amino acids

Reactions
  L-Asparagine => L-Aspartate. L-Asparagine + H2O <=> L-Aspartate + Ammonia (R00485, EC 3.5.1.1). Catalysed by L-asparaginase / beta-aspartyl-peptidase: Hbut_0399.
  Glycine <=> L-Serine. 5,10-Methylenetetrahydrofolate + Glycine + H2O <=> Tetrahydrofolate + L-Serine (R00945, EC 2.1.2.1). Catalysed by glycine hydroxymethyltransferase: Hbut_1252.
